EMBL GEMs cyanobacterium endosymbiont of Epithemia turgida isolate EtSB Lake Yunoko: Transport, extracellular
Organism: cyanobacterium endosymbiont of Epithemia turgida isolate EtSB Lake Yunoko
14 reactions and 1 gene.
The model file names no subsystems; reactions are grouped by the subsystem or pathway that their identifiers have in BiGG, VMH, KEGG or MetaCyc, so a group may be only a fragment of its pathway.

- Acetaldehyde [extracellular space] ⇌ Acetaldehyde [cytosol]. Acetaldehyde reversible transport, spontaneous (no gene).
- Benzoate [extracellular space] ⇌ Benzoate [cytosol]. Benzoate transport (diffusion), spontaneous (no gene).
- 1,5-Diaminopentane [cytosol] + H+ [extracellular space] + L-Lysine [extracellular space] → H+ [cytosol] + L-Lysine [cytosol] + 1,5-Diaminopentane [extracellular space]. Lysine/Cadaverine antiporter, no gene assigned.
- Choline [extracellular space] + H+ [extracellular space] ⇌ Choline [cytosol] + H+ [cytosol]. Choline transport via proton symport, no gene assigned.
- CO2 [extracellular space] ⇌ CO2 [cytosol]. CO2 transporter via diffusion, spontaneous (no gene).
- ATP [cytosol] + H2O [cytosol] + Deoxyribose [extracellular space] → ADP [cytosol] + H+ [cytosol] + Phosphate [cytosol] + Deoxyribose [cytosol]. Deoxyribose transport via ABC system, no gene assigned.
- H2O [extracellular space] ⇌ H2O [cytosol]. H2O transport via diffusion, spontaneous (no gene).
- Hydrogen sulfide [extracellular space] ⇌ Hydrogen sulfide [cytosol]. H2St, spontaneous (no gene).
- 2 Sodium [cytosol] + 3 H+ [extracellular space] → 3 H+ [cytosol] + 2 Sodium [extracellular space]. Sodium proton antiporter (H:NA is 1.5), no gene assigned.
- Ammonium [extracellular space] ⇌ Ammonium [cytosol]. Ammonia reversible transport, spontaneous (no gene).
- O2 [extracellular space] ⇌ O2 [cytosol]. O2 transport  diffusion, spontaneous (no gene).
- Sodium [extracellular space] + (R)-Pantothenate [extracellular space] ⇌ Sodium [cytosol] + (R)-Pantothenate [cytosol]. Pantothenate sodium symporter, encoded by WP_044106284.1.
- Ornithine [cytosol] + Putrescine [extracellular space] ⇌ Putrescine [cytosol] + Ornithine [extracellular space]. Putrescine/ornithine antiporter, no gene assigned.
- Pyridoxine [extracellular space] ⇌ Pyridoxine [cytosol]. Pyridoxine transport via diffusion, no gene assigned.